A KEGG organism pathway
Organism: Planococcus donghaensis (Prokaryotes > Bacteria > Bacilli > Planococcus)
Derived from the reference map by orthology, which does not show that the pathway is active here.

Reactions
Acrylamide => Acrylic acid. Acrylic acid + Ammonia <=> Acrylamide + H2O (R05551, EC 3.5.1.4). Catalysed by amidase: BCM40_11825.
3-Vinylcatechol => 2-Hydroxy-6-oxoocta-2,4,7-trienoate. 3-Vinylcatechol + Oxygen <=> 2-Hydroxy-6-oxoocta-2,4,7-trienoate (R05404, EC 1.13.11.2). Catalysed by catechol 2,3-dioxygenase: BCM40_14160.
2-Phenylacetamide => Phenylacetic acid. 2-Phenylacetamide + H2O <=> Phenylacetic acid + Ammonia (R02540, EC 3.5.1.4). Catalysed by amidase: BCM40_11825.

Name of this pathway: Styrene degradation - Planococcus donghaensis
KEGG pathway pdg00643
Class: Metabolism > Xenobiotics biodegradation and metabolism
